L-valine degradation in Callosobruchus maculatus

Class: Amino-acid degradation. Proteins placed by automatic annotation (unreviewed entries).

Member: 3-hydroxyisobutyrate dehydrogenase (EC 1.1.1.31). Genes: CALMAC_LOCUS6898 (A0A653C7N0)
  3-hydroxy-2-methylpropanoate + NAD(+) = 2-methyl-3-oxopropanoate + NADH + H(+) [RHEA:17681]
Member: 3-hydroxyisobutyryl-CoA hydrolase (EC 3.1.2.4). Genes: CALMAC_LOCUS17963 (A0A653DK08)
  3-hydroxy-2-methylpropanoyl-CoA + H2O = 3-hydroxy-2-methylpropanoate + CoA + H(+) [RHEA:20888]
